MapMan bin: Vesicle trafficking > ER export trafficking > protein cargo receptor activities > membrane protein cargo receptor (CNIH)
Species: Micromonas commoda
Database: MapMan bin assignment (PLAZA 5.0)
Identifier: 22.1.2.2
Parent bin: Vesicle trafficking > ER export trafficking > protein cargo receptor activities

Genes assigned to this bin (1):
- MCO13G591
